Pathway: D-Amino acid metabolism - Limosilactobacillus oris
KEGG pathway lor00470
Organism: Limosilactobacillus oris (Prokaryotes > Bacteria > Bacilli > Limosilactobacillus)
The steps and any description are KEGG's general ones. This genome's genes are matched to them by orthology.
Class: Metabolism > Metabolism of other amino acids

Reactions:
- L-Alanine <=> D-Alanine (R00401, EC 5.1.1.1). Catalysed by alanine racemase: AYI71_08240, AYI71_15720.
- D-Alanine => D-Alanyl-D-alanine. ATP + 2 D-Alanine <=> ADP + Orthophosphate + D-Alanyl-D-alanine (R01150, EC 6.3.2.4). Catalysed by D-alanine-D-alanine ligase: AYI71_00260, AYI71_06915.
- D-Alanine => O-D-Alanyl-poly(ribitol phosphate). ATP + D-Alanine + Poly(ribitol phosphate) <=> AMP + Diphosphate + O-D-Alanyl-poly(ribitol phosphate) (R02718, EC 6.1.1.13). Catalysed by D-alanine--poly(phosphoribitol) ligase subunit 1: AYI71_09030, AYI71_15725; D-alanine--poly(phosphoribitol) ligase subunit 2: AYI71_09040, AYI71_15735.
- L-Aspartate <=> D-Aspartate (R00491, EC 5.1.1.13). Catalysed by aspartate racemase: AYI71_02140, AYI71_08075.
- D-Glutamine => D-Glutamate. D-Glutamine + H2O <=> D-Glutamate + Ammonia (R01579, EC 3.5.1.2). Catalysed by glutaminase: AYI71_01685; phosphoribosylformylglycinamidine synthase subunit PurQ / glutaminase: AYI71_01540, AYI71_08730.
- D-Glutamate => UDP-N-acetylmuramoyl-L-alanyl-D-glutamate. ATP + UDP-N-acetylmuramoyl-L-alanine + D-Glutamate <=> ADP + Orthophosphate + UDP-N-acetylmuramoyl-L-alanyl-D-glutamate (R02783, EC 6.3.2.9). Catalysed by UDP-N-acetylmuramoylalanine--D-glutamate ligase: murD (AYI71_03515), murD (AYI71_06070).
- N-Acetyl-D-glutamate <=> N-Acetyl-L-glutamate (R13097, EC 5.1.1.25). Catalysed by L-Ala-D/L-Glu epimerase / N-acetyl-D-glutamate racemase: AYI71_02380.
- L-Glutamate <=> D-Glutamate (R00260, EC 5.1.1.3). Catalysed by glutamate racemase: AYI71_06655.
- D-Serine <=> Pyruvate. D-Serine <=> Pyruvate + Ammonia (R00221, EC 4.3.1.18). Catalysed by D-serine dehydratase: AYI71_09065.
- LL-2,6-Diaminoheptanedioate <=> meso-2,6-Diaminoheptanedioate (R02735, EC 5.1.1.7). Catalysed by diaminopimelate epimerase: AYI71_03410, AYI71_14630.
- meso-2,6-Diaminoheptanedioate => L-Lysine. meso-2,6-Diaminoheptanedioate <=> L-Lysine + CO2 (R00451, EC 4.1.1.20). Catalysed by diaminopimelate decarboxylase: AYI71_03400, AYI71_14620.
